Organism: Pseudomonas meliae. Proteins placed by automatic annotation (unreviewed entries).

Member: thymidylate synthase (EC 2.1.1.45). Genes: thyA (ALO64_03288, A0A0P9XB16)
  dUMP + (6R)-5,10-methylene-5,6,7,8-tetrahydrofolate = 7,8-dihydrofolate + dTMP [RHEA:12104]

Pathway: dTTP biosynthesis (pyrimidine metabolism) in Pseudomonas meliae.
